Target: Psmc1
Organism: Mus musculus (translated from human by orthology)
Identifier: P62192
Protein name: 26S proteasome regulatory subunit 4

Regulation collected from pathway and interaction resources:
- Signalling regulators without a cited paper, each inhibits Psmc1: Snca [Wang]
- Ar (Androgen receptor) regulates transcription of Psmc1 [HTRIdb; PMID 20610535]
- Phosphorylation at Tyr439 by Src [PhosphoSite]
- Binding partners, no direction known: Adrm1 [HINT, Wang; PMID 26496610, 33961781]; Adrm1b [HINT, Wang; PMID 26496610, 33961781]; Atxn7 [HPRD, Lit-BM-17, SPIKE; PMID 11734547, 16713569]; Ccdc85b [HPRD, SPIKE; PMID 16189514]; Fkbp8 [HINT, InnateDB, Lit-BM-17; PMID 17573772, 19546213]; Psma1 [HINT, Macrophage, Wang; PMID 19490896, 28292943, 35271311, 15653075, 9620878, 9741626]; Psma2 [Macrophage, Wang; PMID 15653075, 9620878, 9741626]; Psma3 [Macrophage, Wang; PMID 15653075, 9620878, 9741626]; Psma4 [HINT, Macrophage, Wang; PMID 27342858, 27428775, 27791164, 28292943, 28541292, 29636472, 30479383, 32783951, 35271311, 35477760, 35858375, 15653075, 9620878, 9741626]; Psma5 [HINT, Macrophage, Wang; PMID 30479383, 35271311, 35477760, 15653075, 9620878, 9741626]; Psma7 [HINT, HPRD, Macrophage, Wang; PMID 11361004, 27342858, 27428775, 27791164, 28292943, 28541292, 29636472, 30479383, 32783951, 35477760, 35858375, 15653075, 9620878, 9741626]; Psmb1 [Macrophage, Wang; PMID 9620878, 9741626]; Psmb10 [Macrophage, Wang; PMID 15653075]; Psmb2 [HINT, Macrophage, Wang; PMID 35271311, 35858375, 9620878, 9741626]; Psmb3 [HINT, Macrophage, Wang; PMID 33961781, 35271311, 15653075, 9620878, 9741626]; Psmb4 [Macrophage, Wang; PMID 15653075, 9620878, 9741626]; Psmb5 [Macrophage, Wang; PMID 9620878, 9741626]; Psmb6 [Macrophage, Wang; PMID 15653075, 9620878, 9741626]; Psmb7 [Macrophage, Wang; PMID 15653075, 9620878, 9741626]; Psmb8 [Macrophage, Wang; PMID 15653075, 9620878, 9741626]; Psmb9 [Macrophage, Wang; PMID 15653075]; Psmc2 [HINT, HPRD, IntAct, Macrophage, SPIKE, Wang; PMID 10625621, 11361004, 19490896, 22901813, 26496610, 27342858, 27428775, 27791164, 28292943, 28541292, 28689658, 29636472, 30217970, 30479383, 32783951, 33961781, 35271311, 35477760, 35858375, 9476896, 16189514]; Psmc3 [HINT, Macrophage, Wang; PMID 26496610, 27342858, 27791164, 29636472, 30479383, 32783951, 33961781, 35271311, 35477760, 9476896]; Psmc4 [HINT, IntAct, Macrophage, SPIKE, Wang; PMID 17353931, 19490896, 26496610, 27342858, 27428775, 27791164, 28292943, 28541292, 29636472, 30479383, 32783951, 33961781, 35271311, 35477760, 35858375, 9476896, 17145710]; Psmc5 [HINT, Macrophage, Wang; PMID 11361004, 19490896, 26496610, 27342858, 27428775, 27791164, 28292943, 28541292, 28689658, 29636472, 30479383, 32783951, 33961781, 35271311, 35477760, 35858375, 9476896]; Psmc6 [HINT, IntAct, Macrophage, Wang; PMID 19490896, 26496610, 27342858, 27428775, 27791164, 28541292, 29636472, 30479383, 32783951, 35271311, 35477760, 35858375, 9476896]; Psmd1 [HINT, Macrophage, Wang; PMID 19490896, 26496610, 28292943, 30479383, 33961781, 35271311, 35477760, 9476896]; Psmd10 [HINT, IntAct, SPIKE, Wang; PMID 17353931, 19490896, 26496610, 33961781, 17145710]; Psmd11 [HINT, Macrophage, Wang; PMID 26496610, 35271311, 9476896]; Psmd12 [HINT, Wang; PMID 26496610, 33961781, 35271311]
- Binding partners, no direction known: Psmd13 [HINT, IntAct, Macrophage, SPIKE, Wang; PMID 17353931, 26496610, 33961781, 35271311, 9476896]; Psmd14 [HINT, Wang; PMID 19615732, 26496610, 27791164, 29636472, 30479383, 32783951, 35477760]; Psmd2 [HINT, HPRD, HuRI, IntAct, Macrophage, SPIKE, Wang; PMID 10625621, 19490896, 22901813, 26496610, 27428775, 27791164, 28292943, 28689658, 29636472, 30217970, 30479383, 32783951, 33961781, 35271311, 35477760, 35858375, 16189514, 19060904, 25416956, 32296183, 9476896]; Psmd3 [HINT, Macrophage, Wang; PMID 26496610, 30479383, 33961781, 35271311, 9476896]; Psmd4 [HINT, IntAct, Macrophage, SPIKE, Wang; PMID 16990800, 26496610, 33961781, 35271311, 9476896]; Psmd5 [HINT, HPRD, HuRI, IntAct, Macrophage, SPIKE, Wang; PMID 10625621, 19490896, 22901813, 26496610, 30217970, 33961781, 25416956, 31515488, 32296183, 9476896, 16189514]; Psmd6 [HINT, IntAct, Macrophage, SPIKE, Wang; PMID 17353931, 26496610, 27428775, 27791164, 28292943, 28541292, 29636472, 30479383, 32783951, 33961781, 35271311, 35477760, 9476896, 17145710]; Psmd7 [HINT, HPRD, Macrophage, SPIKE, Wang; PMID 19615732, 26496610, 33961781, 35271311, 6188845, 9476896, 16189514]; Psmd8 [Macrophage, Wang; PMID 9476896]; Traf6 [CancerCellMap, HINT, HPRD, InnateDB, NetPath, SPIKE, Wang; PMID 14743216, 17353931, 17145710]; Uchl5 [HINT, Wang; PMID 18922472, 19490896, 19615732, 26496610, 33961781]; Vcp [HPRD, IntAct; PMID 9452483, 32814053]